Sulfur metabolism - Pogona vitticeps (central bearded dragon)
KEGG pathway pvt00920
Organism: Pogona vitticeps (central bearded dragon) (Eukaryotes > Animals > Reptiles > Squamata)
Genes are placed on KEGG's reference pathway by orthology. The organism may not use every step.
Class: Metabolism > Energy metabolism

Sulfur is an essential element for life and the metabolism of organic sulfur compounds plays an important role in the global sulfur cycle. Sulfur occurs in various oxidation states ranging from +6 in sulfate to -2 in sulfide (H2S). Sulfate reduction can occur in both an energy consuming assimilatory pathway and an energy producing dissimilatory pathway. The assimilatory pathway, which is found in a wide range of organisms, produces reduced sulfur compounds for the biosynthesis of S-containing amino acids and does not lead to direct excretion of sulfide. In the dissimilatory pathway, which is restricted to obligatory anaerobic bacterial and archaeal lineages, sulfate (or sulfur) is the terminal electron acceptor of the respiratory chain producing large quantities of inorganic sulfide. Both pathways start from the activation of sulfate by reaction with ATP to form adenylyl sulfate (APS). In the assimilatory pathway APS is converted to 3'-phosphoadenylyl sulfate (PAPS) and then reduced to sulfite, and sulfite is further reduced to sulfide by the assimilatory sulfite reductase. In the dissimilatory pathway APS is directly reduced to sulfite, and sulfite is further reduced to sulfide by the dissimilatory sulfite reductase. The capacity for oxidation of sulfur is quite widespread among bacteria and archaea, comprising phototrophs and chemolithoautotrophs. The SOX (sulfur-oxidation) system is a well-known sulfur oxidation pathway and is found in both photosynthetic and non-photosynthetic sulfur-oxidizing bacteria. Green sulfur bacteria and purple sulfur bacteria carry out anoxygenic photosynthesis with reduced sulfur compounds such as sulfide and elemental sulfur, as well as thiosulfate (in some species with the SOX system), as the electron donor for photoautotrophic growth. In some chemolithoautotrophic sulfur oxidizers (such as Thiobacillus denitrificans), it has been suggested that dissimilatory sulfur reduction enzymes operate in the reverse direction, forming a sulfur oxidation pathway from sulfite to APS and then to sulfate.

Reactions:
Sulfate <=> Adenylyl sulfate. ATP + Sulfate <=> Diphosphate + Adenylyl sulfate (R00529, EC 2.7.7.4). Catalysed by 3'-phosphoadenosine 5'-phosphosulfate synthase: PAPSS1 (110080470), PAPSS2 (110083110).
Adenylyl sulfate => 3'-Phosphoadenylyl sulfate. ATP + Adenylyl sulfate <=> ADP + 3'-Phosphoadenylyl sulfate (R00509, EC 2.7.1.25). Catalysed by 3'-phosphoadenosine 5'-phosphosulfate synthase: PAPSS1, PAPSS2.
3'-Phosphoadenylyl sulfate => Adenylyl sulfate. 3'-Phosphoadenylyl sulfate + H2O <=> Adenylyl sulfate + Orthophosphate (R00508, EC 3.1.3.7). Catalysed by 3'(2'), 5'-bisphosphate nucleotidase: BPNT1 (110087064); Golgi-resident PAP phosphatase: BPNT2 (110082566).
Sulfite => Sulfate. Sulfite + Oxygen + H2O <=> Sulfate + Hydrogen peroxide (R00533, EC 1.8.3.1). Catalysed by sulfite oxidase: SUOX (110073499).
Hydrogen sulfide => S-Sulfanylglutathione. Hydrogen sulfide + Glutathione + Quinone <=> S-Sulfanylglutathione + Hydroquinone (R11929, EC 1.8.5.8). Catalysed by eukaryotic sulfide quinone oxidoreductase: SQOR (110077232).
S-Sulfanylglutathione => Sulfite. S-Sulfanylglutathione + Oxygen + H2O <=> Glutathione + Sulfite (R08678, EC 1.13.11.18). Catalysed by sulfur dioxygenase: ETHE1 (110089614).
Methanethiol => Hydrogen sulfide. Methanethiol + Oxygen + H2O <=> Hydrogen sulfide + Formaldehyde + Hydrogen peroxide (R01851, EC 1.8.3.4). Catalysed by methanethiol oxidase: 110081435, 110081523.
Thiosulfate => Sulfite. Thiosulfate + Cyanide ion <=> Sulfite + Thiocyanate (R01931, EC 2.8.1.1). Catalysed by thiosulfate/3-mercaptopyruvate sulfurtransferase: MPST (110075937), TST (110075939).

Compounds on the reference map, across all species:
Acetate; Succinate; 3'-Phosphoadenylyl sulfate; Adenosine 3',5'-bisphosphate; Sulfate; L-Serine; L-Methionine; Acetaldehyde; Sulfur; Sulfite; L-Cysteine; L-Homocysteine; Propanoate; Adenylyl sulfate; Taurine; L-Homoserine; Hydrogen sulfide; Thiosulfate; Methanethiol; Acrylic acid; Dimethyl sulfide; Propenoyl-CoA; O-Acetyl-L-serine; 3-Hydroxypropanoate; O-Succinyl-L-homoserine; 4-Methylthio-2-oxobutanoic acid; Trithionate; Tetrathionate; S-Methyl-L-methionine; 2-(Methylthio)ethanesulfonate; S,S-Dimethyl-beta-propiothetin; 3-(Methylthio)propanoate; Dimethyl sulfone; Dimethyl sulfoxide; Methanesulfonic acid; Alkanesulfonate; S-Sulfanylglutathione; Polysulfide; 3-(Methylthio)propanoyl-CoA; 3-(Methylthio)acryloyl-CoA; (2R)-2-Hydroxy-4-(methylsulfanyl)butanoate; (2R)-4-(Dimethylsulfaniumyl)-2-hydroxybutanoate; Protein-trisulfide; 3-Aminopropyl(dimethyl)sulfanium; 3-Dimethylsulfoniopropionaldehyde

Related pathways:
Glycine, serine and threonine metabolism; Cysteine and methionine metabolism; Propanoate metabolism
